Reactions with no subsystem in Bacteroides stercoris ERR2230162
Subsystem of AGORA2 Bacteroides stercoris ERR2230162, a genome-scale metabolic model of Bacteroides stercoris ERR2230162, version 2.01. It holds 10 reactions and 1 gene.

1. ATP synthase (four protons for one ATP), periplasmatic
   ADP [cytosol] + 4 H+ [periplasm] + phosphate [cytosol] -> ATP [cytosol] + H2O [cytosol] + 3 H+ [cytosol]

2. cytochrome oxidase bd (ubiquinol-8: 2 protons), periplasmatic
   2 H+ [cytosol] + 0.5 O2 [cytosol] + Ubiquinol-8 [cytosol] -> H2O [cytosol] + 2 H+ [periplasm] + Ubiquinone-8 [cytosol]

3. hydrogen:ferredoxin oxidoreductase, EC 1.12.7.2
   Reduced ferredoxin -> Oxidized ferredoxin + Hydrogen  (cytosol)

4. hydrogenase (ubiquinone-8: 2 protons), periplasmatic
   Hydrogen [cytosol] + 2 H+ [cytosol] + Ubiquinone-8 [cytosol] -> 2 H+ [periplasm] + Ubiquinol-8 [cytosol]

5. NADH dehydrogenase (ubiquinone-8 ), EC 1.6.5.3
   H+ + NADH + Ubiquinone-8 -> NAD+ + Ubiquinol-8  (cytosol)
   Genes: ERR2230162.contigs.RAST.CDS.2507
   MetaNetX MNXR83430

6. NADH dehydrogenase (ubiquinone-8 & 3.5 protons), periplasmatic
   4.5 H+ [cytosol] + NADH [cytosol] + Ubiquinone-8 [cytosol] -> 3.5 H+ [periplasm] + NAD+ [cytosol] + Ubiquinol-8 [cytosol]

7. NADH dehydrogenase (demethylmenaquinone-8 & 0 protons), EC 1.6.5.3
   2-Demethylmenaquinone 8 + H+ + NADH -> 2-Demethylmenaquinol 8 + NAD+  (cytosol)
   Genes: ERR2230162.contigs.RAST.CDS.2507
   MetaNetX MNXR26765

8. cytochrome oxidase bd (menaquinol-8: 2 protons), periplasmatic
   2 H+ [cytosol] + Menaquinol 8 [cytosol] + 0.5 O2 [cytosol] -> H2O [cytosol] + 2 H+ [periplasm] + Menaquinone 8 [cytosol]

9. NADH dehydrogenase (menaquinone-8 & 0 protons), EC 1.6.5.3
   H+ + Menaquinone 8 + NADH -> Menaquinol 8 + NAD+  (cytosol)
   Genes: ERR2230162.contigs.RAST.CDS.2507
   MetaNetX MNXR83428

10. bio1
   0.0030965 10-Formyltetrahydrofolate + 0.0030965 2-Demethylmenaquinone 8 + 0.0030965 5-Methyltetrahydrofolate + 0.0030965 acyl carrier protein + 0.025011 Peptidoglycan polymer (n subunits) + 0.0030965 Adenosylcobalamin + 0.42793 L-alanine + 0.0030965 S-Adenosyl-L-methionine + 0.2467 L-arginine + 0.20083 L-asparagine + 0.20083 L-aspartate + 40.1102 ATP + 0.0030965 calcium(2+) + 0.0030965 Chloride + 0.010648 cardiolipin (tetraoctadecanoyl, n-C18:0) + 0.010648 cardiolipin (14-methyl-hexadecanoyl, anteiso-C17) + 0.010648 cardiolipin (15-methyl-hexadecanoyl, iso-C17) + 0.0030965 CoA + 0.0030965 Co2+ + 0.025011 core oligosaccharide lipid A + 0.084104 CTP + 0.0030965 Cu2+ + 0.076147 L-cysteine + 0.017222 dATP + 0.014821 dCTP + 0.014821 dGTP + DNA replication + 0.02504 dTDP-L-rhamnose + 0.017222 dTTP + 0.0030965 FAD + 0.0030965 Fe2+ + 0.0030965 Fe3+ + 0.21909 L-glutamine + 0.21909 L-glutamate + 0.50987 Glycine + 0.0030965 Reduced glutathione + 0.13541 GTP + 35.5403 H2O + 0.079264 L-histidine + 0.2418 L-isoleucine + 0.0030965 potassium + 0.02504 KDO(2)-lipid IV(A) with laurate + 0.37539 L-leucine + 0.28544 L-lysine + 0.1278 L-methionine + 0.0030965 magnesium + 0.0030965 Mn2+ + 0.0030965 Menaquinone 8 + 0.0030965 NAD+ + 0.0030965 NADP+ + 0.010648 phosphatidylethanolamine (dioctadecanoyl, n-C18:0) + 0.010648 Phosphatidylethanolamine (14-methyl-hexadecanoyl, anteiso-C17) + 0.010648 Phosphatidylethanolamine (15-methyl-hexadecanoyl, iso-C17) + 0.010648 Phosphatidylglycerol (dioctadecanoyl, n-C18:0) + 0.010648 Phosphatidylglycerol (14-methyl-hexadecanoyl, anteiso-C17) + 0.010648 Phosphatidylglycerol (15-methyl-hexadecanoyl, iso-C17) + 0.15452 L-phenylalanine + 0.0030965 Protoheme + 0.18435 L-proline + Protein biosynthesis + 0.0030965 Putrescine + 0.0030965 Pyridoxal 5-phosphate + 0.0030965 Ubiquinone-8 + 0.0030965 Riboflavin + RNA transcription + 0.17946 L-serine + 0.0030965 Siroheme + 0.0030965 sulfate + 0.0030965 Spermidine + 0.0030965 5,6,7,8-Tetrahydrofolate + 0.0030965 Thiamine diphosphate + 0.21107 L-threonine + 0.047202 L-tryptophan + 0.12068 L-tyrosine + 0.025011 Undecaprenyl diphosphate + 0.090832 UTP + 0.35223 L-valine + 0.0030965 Zinc -> 0.025011 Peptidoglycan polymer (n-1 subunits) + 40 ADP + 0.0030965 apoprotein + Produced biomass + 0.0030965 Cobinamide + 0.0030965 5,6-Dimethylbenzimidazole + 40 H+ + 39.9969 phosphate + 0.4846 Diphosphate  (cytosol)